Pathway: Porphyrin metabolism - Acetobacter aceti
KEGG pathway aace00860
Organism: Acetobacter aceti (Prokaryotes > Bacteria > Alphaproteobacteria > Acetobacter)
The steps and any description are KEGG's general ones. This genome's genes are matched to them by orthology.
Class: Metabolism > Metabolism of cofactors and vitamins

Cobalamin biosynthesis, cobyrinate a,c-diamide => cobalamin (module M00122, complete in this genome):
Step 1: Cob(II)yrinate a,c diamide => Adenosyl cobyrinate a,c diamide. 2 ATP + 2 Cob(II)yrinate a,c diamide + [Reduced NADPH---hemoprotein reductase] <=> 2 Triphosphate + 2 Adenosyl cobyrinate a,c diamide + [Oxidized NADPH---hemoprotein reductase] (R12184, EC 2.5.1.17). Catalysed by cob(I)alamin adenosyltransferase: A0U92_12295; cob(I)alamin adenosyltransferase: A0U92_00715.
Step 2: Adenosyl cobyrinate a,c diamide => Adenosyl cobyrinate hexaamide. Adenosyl cobyrinate a,c diamide + 4 L-Glutamine + 4 ATP + 4 H2O <=> Adenosyl cobyrinate hexaamide + 4 L-Glutamate + 4 Orthophosphate + 4 ADP (R05225, EC 6.3.5.10). Catalysed by adenosylcobyric acid synthase: A0U92_00720.
Step 3: Adenosyl cobyrinate hexaamide => Adenosyl cobinamide. ATP + Adenosyl cobyrinate hexaamide + (R)-1-Aminopropan-2-ol <=> ADP + Orthophosphate + Adenosyl cobinamide (R07302, EC 6.3.1.10). Catalysed by cobalamin biosynthesis protein CobC: A0U92_00725; adenosylcobinamide-phosphate synthase: A0U92_02500.
Step 4: Adenosyl cobinamide => Adenosyl cobinamide phosphate. Adenosyl cobinamide + ATP <=> Adenosyl cobinamide phosphate + ADP (R05221, EC 2.7.1.156). Catalysed by adenosylcobinamide kinase / adenosylcobinamide-phosphate guanylyltransferase: A0U92_10745. Alternatively: Adenosyl cobinamide + GTP <=> Adenosyl cobinamide phosphate + GDP (R06558, EC 2.7.1.156). Catalysed by adenosylcobinamide kinase / adenosylcobinamide-phosphate guanylyltransferase: A0U92_10745.
* Alternative to steps 3-4: Adenosyl cobyrinate hexaamide => Adenosyl cobinamide phosphate. Adenosyl cobyrinate hexaamide + D-1-Aminopropan-2-ol O-phosphate + ATP <=> Adenosyl cobinamide phosphate + ADP + Orthophosphate (R06529, EC 6.3.1.10). Catalysed by cobalamin biosynthesis protein CobC: A0U92_00725; adenosylcobinamide-phosphate synthase: A0U92_02500.
Step 5: Adenosyl cobinamide phosphate => Adenosine-GDP-cobinamide. Adenosyl cobinamide phosphate + GTP <=> Adenosine-GDP-cobinamide + Diphosphate (R05222, EC 2.7.7.62). Catalysed by adenosylcobinamide kinase / adenosylcobinamide-phosphate guanylyltransferase: A0U92_10745.
Step 6: New starting compound: Dimethylbenzimidazole => N1-(5-Phospho-alpha-D-ribosyl)-5,6-dimethylbenzimidazole. Nicotinate D-ribonucleotide + Dimethylbenzimidazole <=> Nicotinate + N1-(5-Phospho-alpha-D-ribosyl)-5,6-dimethylbenzimidazole + H+ (R04148, EC 2.4.2.21). Catalysed by nicotinate-nucleotide--dimethylbenzimidazole phosphoribosyltransferase: A0U92_10750.
Step 7: N1-(5-Phospho-alpha-D-ribosyl)-5,6-dimethylbenzimidazole => alpha-Ribazole. N1-(5-Phospho-alpha-D-ribosyl)-5,6-dimethylbenzimidazole + H2O <=> alpha-Ribazole + Orthophosphate (R04594, EC 3.1.3.73). Catalysed by alpha-ribazole phosphatase: A0U92_10760, A0U92_14285.
Step 8: Adenosine-GDP-cobinamide + alpha-Ribazole => Cobamide coenzyme. Cobamide coenzyme + GMP <=> Adenosine-GDP-cobinamide + alpha-Ribazole (R05223, EC 2.7.8.26). Catalysed by adenosylcobinamide-GDP ribazoletransferase: A0U92_10755.

Heme biosynthesis, plants and bacteria, glutamate => heme (module M00121, partly present):
Step 1: L-Glutamate => L-Glutamyl-tRNA(Glu). tRNA(Glu) + L-Glutamate + ATP <=> L-Glutamyl-tRNA(Glu) + Diphosphate + AMP (R05578, EC 6.1.1.17). Catalysed by glutamyl-tRNA synthetase: A0U92_09350, A0U92_08095.
Step 2: L-Glutamyl-tRNA(Glu) => (S)-4-Amino-5-oxopentanoate. Reaction R04109. No gene is listed for this step.
Step 3: (S)-4-Amino-5-oxopentanoate => 5-Aminolevulinate. Reaction R02272. No gene is listed for this step.
Step 4: 5-Aminolevulinate => Porphobilinogen. 2 5-Aminolevulinate <=> Porphobilinogen + 2 H2O (R00036, EC 4.2.1.24). Catalysed by porphobilinogen synthase: A0U92_10620.
Step 5: Porphobilinogen => Hydroxymethylbilane. 4 Porphobilinogen + H2O <=> Hydroxymethylbilane + 4 Ammonia (R00084, EC 2.5.1.61). Catalysed by hydroxymethylbilane synthase: A0U92_04240.
Step 6: Hydroxymethylbilane => Uroporphyrinogen III. Hydroxymethylbilane <=> Uroporphyrinogen III + H2O (R03165, EC 4.2.1.75). Catalysed by uroporphyrinogen-III synthase: A0U92_04235.
Step 7: Uroporphyrinogen III => Coproporphyrinogen III. Uroporphyrinogen III <=> Coproporphyrinogen III + 4 CO2 (R03197, EC 4.1.1.37). Catalysed by uroporphyrinogen decarboxylase: A0U92_16160.
Step 8: Coproporphyrinogen III => Protoporphyrinogen IX. Coproporphyrinogen III + Oxygen <=> Protoporphyrinogen IX + 2 CO2 + 2 H2O (R03220, EC 1.3.3.3). Catalysed by coproporphyrinogen III oxidase: A0U92_16820.
Step 9: Protoporphyrinogen IX => Protoporphyrin. Protoporphyrinogen IX + 3 Acceptor <=> Protoporphyrin + 3 Reduced acceptor (R12605, EC 1.3.99.-). Catalysed by protoporphyrinogen IX oxidase: A0U92_16170.
Step 10: Protoporphyrin => Heme. Protoporphyrin + Fe2+ <=> Heme + 2 H+ (R00310, EC 4.98.1.1). Catalysed by protoporphyrin/coproporphyrin ferrochelatase: hemH (A0U92_00665).

Siroheme biosynthesis, glutamyl-tRNA => siroheme (module M00846, partly present):
Step 1: L-Glutamyl-tRNA(Glu) => (S)-4-Amino-5-oxopentanoate. Reaction R04109. No gene is listed for this step.
Step 2: (S)-4-Amino-5-oxopentanoate => 5-Aminolevulinate. Reaction R02272. No gene is listed for this step.
Step 3: 5-Aminolevulinate => Porphobilinogen. Reaction R00036 (A0U92_10620), as in step 4 of module M00121.
Step 4: Porphobilinogen => Hydroxymethylbilane. Reaction R00084 (A0U92_04240), as in step 5 of module M00121.
Step 5: Hydroxymethylbilane => Uroporphyrinogen III. Reaction R03165 (A0U92_04235), as in step 6 of module M00121.
Step 6: Uroporphyrinogen III => Precorrin 2. 2 S-Adenosyl-L-methionine + Uroporphyrinogen III <=> 2 S-Adenosyl-L-homocysteine + Precorrin 2 (R03194, EC 2.1.1.107). Catalysed by uroporphyrin-III C-methyltransferase / precorrin-2 dehydrogenase / sirohydrochlorin ferrochelatase: A0U92_06975.
Step 7: Precorrin 2 => Sirohydrochlorin. Precorrin 2 + NAD+ <=> Sirohydrochlorin + NADH + H+ (R03947, EC 1.3.1.76). Catalysed by uroporphyrin-III C-methyltransferase / precorrin-2 dehydrogenase / sirohydrochlorin ferrochelatase: A0U92_06975.
Step 8: Sirohydrochlorin => Siroheme. Siroheme + 2 H+ <=> Fe2+ + Sirohydrochlorin (R02864, EC 4.99.1.4). Catalysed by uroporphyrin-III C-methyltransferase / precorrin-2 dehydrogenase / sirohydrochlorin ferrochelatase: A0U92_06975.

Further reactions:
* Cobyrinate => Cob(II)yrinate a,c diamide. Cobyrinate + 2 L-Glutamine + 2 ATP + 2 H2O <=> Cob(II)yrinate a,c diamide + 2 L-Glutamate + 2 ADP + 2 Orthophosphate (R05815, EC 6.3.5.11). Catalysed by cobyrinic acid a,c-diamide synthase: A0U92_00710.
* Hydrogenobyrinate => Hydrogenobyrinate a,c diamide. Hydrogenobyrinate + 2 L-Glutamine + 2 ATP + 2 H2O <=> Hydrogenobyrinate a,c diamide + 2 Orthophosphate + 2 L-Glutamate + 2 ADP (R05224, EC 6.3.5.9). Catalysed by cobyrinic acid a,c-diamide synthase: A0U92_00710.
* Hydrogenobyrinate a,c diamide => Cob(II)yrinate a,c diamide. Hydrogenobyrinate a,c diamide + Cobalt ion + ATP + H2O <=> Cob(II)yrinate a,c diamide + Orthophosphate + ADP + H+ (R05227, EC 6.6.1.2). Catalysed by cobaltochelatase CobN: A0U92_00700; cobaltochelatase CobS: A0U92_08495; cobaltochelatase CobT: A0U92_08500.
* Coproporphyrin III => Fe-coproporphyrin III. Fe-coproporphyrin III + 2 H+ <=> Coproporphyrin III + Fe2+ (R11329, EC 4.99.1.9). Catalysed by protoporphyrin/coproporphyrin ferrochelatase: hemH.
* Glycine => 5-Aminolevulinate. Succinyl-CoA + Glycine <=> 5-Aminolevulinate + CoA + CO2 (R00830, EC 2.3.1.37). Catalysed by 5-aminolevulinate synthase: A0U92_02055.
* Cob(I)yrinate a,c diamide => Adenosyl cobyrinate a,c diamide. Cob(I)yrinate a,c diamide + ATP <=> Adenosyl cobyrinate a,c diamide + Triphosphate (R05220, EC 2.5.1.17). Catalysed by cob(I)alamin adenosyltransferase: A0U92_12295; cob(I)alamin adenosyltransferase: A0U92_00715.
* Uroporphyrinogen I => Coproporphyrinogen I. Uroporphyrinogen I <=> Coproporphyrinogen I + 4 CO2 (R04972, EC 4.1.1.37). Catalysed by uroporphyrinogen decarboxylase: A0U92_16160.
* Fe2+ => Fe3+. Oxygen + 4 Fe2+ + 4 H+ <=> 4 Fe3+ + 2 H2O (R00078, EC 1.16.3.1). Catalysed by bacterioferritin: A0U92_14020.
* Heme => Heme O. Heme + H2O + trans,trans-Farnesyl diphosphate <=> Heme O + Diphosphate (R07411, EC 2.5.1.141). Catalysed by heme o synthase: A0U92_11805.
* Heme O => Heme A. Heme O + H2O + 2 Acceptor <=> Heme A + 2 Reduced acceptor (R07412, EC 1.17.99.9). Catalysed by heme a synthase: A0U92_01920.
* Cob(I)alamin => Cobamide coenzyme. ATP + Cob(I)alamin <=> Triphosphate + Cobamide coenzyme (R01492, EC 2.5.1.17). Catalysed by cob(I)alamin adenosyltransferase: A0U92_12295; cob(I)alamin adenosyltransferase: A0U92_00715.
* Cobinamide => Adenosyl cobinamide. ATP + Cobinamide <=> Triphosphate + Adenosyl cobinamide (R07268, EC 2.5.1.17). Catalysed by cob(I)alamin adenosyltransferase: A0U92_12295; cob(I)alamin adenosyltransferase: A0U92_00715.

Modules complete in this genome:
* Cobalamin biosynthesis, cobyrinate a,c-diamide => cobalamin (M00122)
